Polyketide sugar unit biosynthesis - Streptomyces fodineus
KEGG pathway spun00523
Organism: Streptomyces fodineus (Prokaryotes > Bacteria > Actinomycetota > Streptomyces)
The steps and any description are KEGG's general ones. This genome's genes are matched to them by orthology.
Class: Metabolism > Metabolism of terpenoids and polyketides

dTDP-L-Rha biosynthesis, Glc-1P => dTDP-L-Rha (module M00793, complete in this genome):
Step 1: D-Glucose 1-phosphate => dTDP-glucose. dTTP + D-Glucose 1-phosphate <=> Diphosphate + dTDP-glucose (R02328, EC 2.7.7.24). Catalysed by glucose-1-phosphate thymidylyltransferase: BFF78_11220, BFF78_41070.
Step 2: dTDP-glucose => dTDP-4-oxo-6-deoxy-D-glucose. dTDP-glucose <=> dTDP-4-oxo-6-deoxy-D-glucose + H2O (R06513, EC 4.2.1.46). Catalysed by dTDP-glucose 4,6-dehydratase: BFF78_41065.
Step 3: dTDP-4-oxo-6-deoxy-D-glucose <=> dTDP-4-dehydro-beta-L-rhamnose (R06514, EC 5.1.3.13). Catalysed by dTDP-4-dehydrorhamnose 3,5-epimerase: BFF78_03675.
Step 4: dTDP-4-dehydro-beta-L-rhamnose => dTDP-L-rhamnose. dTDP-L-rhamnose + NADP+ <=> dTDP-4-dehydro-beta-L-rhamnose + NADPH + H+ (R02777, EC 1.1.1.133). Catalysed by dTDP-4-dehydrorhamnose reductase: BFF78_41060.

dTDP-L-oleandrose biosynthesis (module M00799, partly present):
Step 1: dTDP-4-oxo-6-deoxy-D-glucose => dTDP-3,4-dioxo-2,6-dideoxy-D-glucose. dTDP-4-oxo-6-deoxy-D-glucose <=> dTDP-3,4-dioxo-2,6-dideoxy-D-glucose + H2O (R05518, EC 4.2.1.159). Catalysed by dTDP-4-dehydro-6-deoxy-alpha-D-glucopyranose 2,3-dehydratase: BFF78_11180.
Step 2: dTDP-3,4-dioxo-2,6-dideoxy-D-glucose => dTDP-4-oxo-2,6-dideoxy-D-allose. dTDP-3,4-dioxo-2,6-dideoxy-D-glucose + NADPH + H+ <=> dTDP-4-oxo-2,6-dideoxy-D-allose + NADP+ (R11051, EC 1.1.1.-). Catalysed by NDP-hexose C3-ketoreductase / dTDP-4-oxo-2-deoxy-alpha-D-pentos-2-ene 2,3-reductase: BFF78_11185.
Step 3: dTDP-4-oxo-2,6-dideoxy-D-allose <=> dTDP-4-oxo-2,6-dideoxy-L-mannose (R06433, EC 5.1.3.-). Catalysed by 5-epimerase: BFF78_11210.
Step 4: dTDP-4-oxo-2,6-dideoxy-L-mannose => dTDP-3-O-methyl-4-oxo-2,6-dideoxy-L-mannose. S-Adenosyl-L-methionine + dTDP-4-oxo-2,6-dideoxy-L-mannose <=> S-Adenosyl-L-homocysteine + dTDP-3-O-methyl-4-oxo-2,6-dideoxy-L-mannose (R11041, EC 2.1.1.-). Catalysed by 3-O-methyltransferase: BFF78_11145.
Step 5: dTDP-3-O-methyl-4-oxo-2,6-dideoxy-L-mannose => dTDP-L-oleandrose. Reaction R11042. No gene is listed for this step.

Further reactions:
- dTDP-3-methyl-4-oxo-2,6-dideoxy-D-glucose <=> dTDP-3-methyl-4-oxo-2,6-dideoxy-L-allose (R08934, EC 5.1.3.-). Catalysed by 5-epimerase: BFF78_11210.
- dTDP-3-N,N-dimethylamino-2,3,6-trideoxy-4-keto-D-glucose <=> dTDP-3-N,N-dimethylamino-4-oxo-2,3,6-trideoxy-L-allose (R11046, EC 5.1.3.-). Catalysed by 5-epimerase: BFF78_11210.
- dTDP-4-oxo-2-deoxy-alpha-D-pentos-2-ene => dTDP-4-oxo-2-deoxy-beta-L-xylose. dTDP-4-oxo-2-deoxy-alpha-D-pentos-2-ene + NADPH + H+ <=> dTDP-4-oxo-2-deoxy-beta-L-xylose + NADP+ (R11474, EC 1.1.1.-). Catalysed by NDP-hexose C3-ketoreductase / dTDP-4-oxo-2-deoxy-alpha-D-pentos-2-ene 2,3-reductase: BFF78_11185.
- dTDP-6-deoxy-beta-L-talose <=> dTDP-L-rhamnose (R10279, EC 5.1.3.25). Catalysed by dTDP-L-rhamnose 4-epimerase: BFF78_40280.

Compounds on the reference map, across all species:
D-Glucose 1-phosphate; dTDP-4-dehydro-beta-L-rhamnose; dTDP-glucose; dTDP-6-deoxy-beta-L-talose; dTDP-L-rhamnose; dTDP-4-amino-4,6-dideoxy-D-glucose; dTDP-D-glucuronate; dTDP-3,4-dioxo-2,6-dideoxy-D-glucose; dTDP-D-fucose; dTDP-4-dimethylamino-4,6-dideoxy-5-C-methyl-D-allose; dTDP-4-oxo-5-C-methyl-L-rhamnose; dTDP-4-amino-4,6-dideoxy-5-C-methyl-D-allose; dTDP-4-oxo-6-deoxy-D-glucose; dTDP-3-oxo-6-deoxy-D-glucose; dTDP-3-oxo-4,6-dideoxy-D-glucose; dTDP-3-amino-3,4,6-trideoxy-D-glucose; dTDP-D-desosamine; dTDP-6-deoxy-D-allose; dTDP-3-methyl-4-oxo-2,6-dideoxy-L-allose; dTDP-L-mycarose; Maltol; dTDP-L-megosamine; dTDP-L-olivose; dTDP-L-oleandrose; dTDP-4-oxo-2,6-dideoxy-D-glucose; dTDP-3-amino-3,6-dideoxy-D-glucose; dTDP-4-oxo-6-deoxy-D-allose; dTDP-4-oxo-2,6-dideoxy-L-mannose; dTDP-4-oxo-2,6-dideoxy-D-allose; dTDP-D-mycaminose; dTDP-3-amino-2,3,6-trideoxy-4-keto-D-glucose; dTDP-5-dimethyl-L-lyxose; dTDP-3-oxo-2,6-dideoxy-D-glucose; dTDP-2,6-dideoxy-D-kanosamine; dTDP-D-angolosamine; dTDP-4-oxo-2,3,6-trideoxy-D-glucose; dTDP-4-amino-2,3,4,6-tetradeoxy-D-glucose; dTDP-D-forosamine; dTDP-3-methyl-4-oxo-2,6-dideoxy-D-glucose; dTDP-3-amino-3,6-dideoxy-alpha-D-galactopyranose; dTDP-3-dimethylamino-3,6-dideoxy-alpha-D-galactopyranose; dTDP-3-dehydro-6-deoxy-alpha-D-galactopyranose; dTDP-3-acetamido-3,6-dideoxy-alpha-D-galactopyranose; dTDP-alpha-D-fucofuranose; dTDP-3-O-methyl-4-oxo-2,6-dideoxy-L-mannose; dTDP-3-N,N-dimethylamino-2,3,6-trideoxy-4-keto-D-glucose; dTDP-3-N,N-dimethylamino-4-oxo-2,3,6-trideoxy-L-allose; dTDP-4-hydroxyamino-4,6-dideoxy-alpha-D-glucose; dTDP-4-deoxy-4-thio-alpha-D-digitoxose; dTDP-3-O-methyl-beta-L-rhamnose; dTDP-4-oxo-alpha-D-xylose; dTDP-4-oxo-2-deoxy-alpha-D-pentos-2-ene; dTDP-4-oxo-2-deoxy-beta-L-xylose; dTDP-4-amino-2,4-dideoxy-beta-L-xylose; dTDP-4-methylamino-2,4-dideoxy-beta-L-xylose; dTDP-4-ethylamino-3-O-methyl-2,4-dideoxy-L-threo-pentopyranose; dTDP-3-methyl-4-oxo-alpha-D-ribopyranose; dTDP-madurosamine

Modules complete in this genome:
- dTDP-L-Rha biosynthesis, Glc-1P => dTDP-L-Rha (M00793)

Related pathways:
- Novobiocin biosynthesis; Amino sugar and nucleotide sugar metabolism; Streptomycin biosynthesis; Biosynthesis of enediyne antibiotics
